Organism: Vigna unguiculata

Inferred computationally, by protein orthology, from the curated rice pathway; names of forms and residue numbers follow that pathway's proteins.

Steps in order:

Step 1: glutamate-1-semialdehyde 2,1-aminomutase
Equation: glutamate-1-semialdehyde → 5-amino-levulinate
Compartment: plastid stroma
Catalyst: Vigun09g276500.v1.2, glutamate-1-semialdehyde 2,1-aminomutase activity (EC 5.4.3.8)
Where:
  glutamate-1-semialdehyde = (S)-4-amino-5-oxopentanoic acid
  5-amino-levulinate = 5-ammoniolevulinate
Leads to: step 2

Step 2: porphobilinogen synthase
Equation: 2 5-amino-levulinate → PBG + 2 H2O
Compartment: plastid stroma
Catalyst: Vigun09g163800.v1.2, porphobilinogen synthase activity (EC 4.2.1.24)
Where:
  PBG = porphobilinogen(1-)
Leads to: step 3

Step 3: hydroxymethylbilane synthase
Equation: 4 PBG + H2O → 4 NH3 + HMBL
Compartment: plastid stroma
Catalyst: Homologues of hydroxymethylbilane synthase (LOC_OS02G07230.1), hydroxymethylbilane synthase activity (EC 2.5.1.61)
Where:
  HMBL = preuroporphyrinogen(8-)
  Homologues of hydroxymethylbilane synthase (LOC_OS02G07230.1) = any of Vigun11g037600.v1.2, Vigun02g184700.v1.2
Leads to: step 4

Step 4: uroporphyrinogen-III synthase
Equation: HMBL → H2O + uroporphyrinogen-III
Compartment: plastid stroma
Catalyst: Vigun09g240300.v1.2, uroporphyrinogen-III synthase activity (EC 4.2.1.75)

Genes (5): Vigun02g184700.v1.2, Vigun09g163800.v1.2, Vigun09g240300.v1.2, Vigun09g276500.v1.2, Vigun11g037600.v1.2

These steps make up the pathway: Tetrapyrrole biosynthesis I
Plant Reactome R-VUN-4827054; GO: tetrapyrrole biosynthetic process (GO:0033014)

Part of: Cofactor biosyntheses